MapMan bin: Protein biosynthesis > translation initiation > mRNA loading > mRNA unwinding factor (eIF4A)
Species: Carica papaya
Database: MapMan bin assignment (PLAZA 5.0)
Identifier: 17.4.2.1
Parent bin: Protein biosynthesis > translation initiation > mRNA loading

Genes assigned to this bin (1):
- Cpa.g.sc28.141
